Oxylipin biosynthesis in Momordica charantia

Class: Lipid metabolism. Proteins placed by automatic annotation (unreviewed entries).

Other members. Genes: moLOX (B7FDE5), LOX2 (R9URK1), LOC111009757 (A0A6J1CA16), LOC111013426 (A0A6J1CR06), LOC111017305 (A0A6J1D3N9), LOC111017337 (A0A6J1D3S5), LOC111017327 (A0A6J1D4V5), LOC111017309 (A0A6J1D4V6), LOC111018853 (A0A6J1D9G9), LOC111018837 (A0A6J1DAB9), LOC111018866 (A0A6J1DAF3), LOC111018834 (A0A6J1DB22), LOC111018836 (A0A6J1DBN3), LOC111018861 (A0A6J1DCL8), LOC111018876 (A0A6J1DCP2), LOC111019743 (A0A6J1DEN4), LOC111019373 (A0A6J1DEN6), LOC111021205 (A0A6J1DHR2), LOC111021225 (A0A6J1DK43), LOC111021194 (A0A6J1DLM8), LOC111021206 (A0A6J1DLP5)
